Organism: Solanum lycopersicum
Source: MapMan bin assignment (MapMan store resource 539)

Genes assigned to this bin (3):
- LOC101246397 (gamma-glutamylcyclotransferase 2-3)
- LOC101258241 (gamma-glutamylcyclotransferase 2-1)
- LOC101259958 (gamma-glutamylcyclotransferase 2-1)

MapMan bin: Redox homeostasis > glutathione-based redox regulation > glutathione degradation > gamma-glutamyl cyclotransferase
Identifier: 10.3.2.1
Parent bin: Redox homeostasis > glutathione-based redox regulation > glutathione degradation
